Organism: Amorphotheca resinae ATCC 22711. Proteins placed by automatic annotation (unreviewed entries).

Sub-pathway: 4-aminobenzoate from chorismate
Step 1 of 2: aminodeoxychorismate synthase (EC 2.6.1.85). Genes: M430DRAFT_36792 (A0A2T3ASL5)
  chorismate + L-glutamine = 4-amino-4-deoxychorismate + L-glutamate [RHEA:11672]

Sub-pathway: 7,8-dihydrofolate from 2-amino-4-hydroxy-6-hydroxymethyl-7,8-dihydropteridine diphosphate and 4-aminobenzoate
Step 1 of 2: dihydropteroate synthase (EC 2.5.1.15); 2-amino-4-hydroxy-6-hydroxymethyldihydropteridine diphosphokinase (EC 2.7.6.3); dihydroneopterin aldolase (EC 4.1.2.25). Genes: M430DRAFT_96416 (A0A2T3BAY3)
  (7,8-dihydropterin-6-yl)methyl diphosphate + 4-aminobenzoate = 7,8-dihydropteroate + diphosphate [RHEA:19949]
  6-hydroxymethyl-7,8-dihydropterin + ATP = (7,8-dihydropterin-6-yl)methyl diphosphate + AMP + H(+) [RHEA:11412]
  7,8-dihydroneopterin = 6-hydroxymethyl-7,8-dihydropterin + glycolaldehyde [RHEA:10540]

Not placed at a step:
Other members. Genes: M430DRAFT_32791 (A0A2T3BG89)

Pathway: tetrahydrofolate biosynthesis (cofactor biosynthesis) in Amorphotheca resinae ATCC 22711.
